UDP-alpha-D-glucuronate biosynthesis in Lampropedia puyangensis

Class: Nucleotide-sugar biosynthesis. Proteins placed by automatic annotation (unreviewed entries).

Sub-pathway: UDP-alpha-D-glucuronate from UDP-alpha-D-glucose
Step 1 of 1: UDP-glucose 6-dehydrogenase (EC 1.1.1.22). Genes: E9531_16040 (A0A4S8EVP2)
  UDP-alpha-D-glucose + 2 NAD(+) + H2O = UDP-alpha-D-glucuronate + 2 NADH + 3 H(+) [RHEA:23596]
